EMBL GEMs Thermomonospora curvata DSM 43183: Carbohydrates and related molecules
Organism: Thermomonospora curvata DSM 43183
11 reactions and 6 genes.
The model file names no subsystems; reactions are grouped by the subsystem or pathway that their identifiers have in BiGG, VMH, KEGG or MetaCyc, so a group may be only a fragment of its pathway.

reaction | equation | compartment | EC | gene rule | PMID
Aldehyde dehydrogenase  propanal  NAD | H2O + NAD+ + Propanal => 2 H+ + NADH + Propionate (n-C3:0) | cytosol | - | WP_041440841.1 | -
Aldehyde dehydrogenase  aminoacetaldehyde  NAD | H2O + NAD+ + Aminoacetaldehyde => Glycine + H+ + NADH | cytosol | - | WP_041440841.1 | -
Aldehyde dehydrogenase  hexanal  NAD | H2O + NAD+ + Hexanal => 2 H+ + Hexanoate (n-C6:0) + NADH | cytosol | 1.2.1.3, 1.2.1.36, 1.2.1.48 | WP_041440841.1 | -
Arabinose reductase | L-Arabinose + H+ + NADPH <=> NADP+ + L Arabinitol | cytosol | 1.1.1.2, 1.1.1.21 | WP_012851947.1 | -
FORAMD | H2O + Formamide => Formate + Ammonium | cytosol | 3.5.1.49 | WP_083789869.1 | -
Glyoxalate carboligase | 2 Glyoxylate + H+ => CO2 + 2 Hydroxy 3 oxopropanoate | cytosol | 4.1.1.47 | WP_012854279.1 | -
2 hydroxy 3 oxopropionate reductase  NAD | (R)-Glycerate + NAD+ <=> H+ + NADH + 2 Hydroxy 3 oxopropanoate | cytosol | 1.1.1, 1.1.1.60 | - | -
Inositol catabolic reactions  lumped | ATP + 2-Inosose => ADP + Dihydroxyacetone phosphate + 2 H+ + Malonate semialdehyde | cytosol | - | - | -
Methyl cis aconitase | 2-Methylcitrate <=> Methylisocitrate | cytosol | - | - | -
B phosphoglucomutase | Beta D glucose 6 phosphate <=> Beta D Glucose 1 phosphate | cytosol | 5.4.2.6 | WP_012855094.1 | -
Salicin 6 phosphate glucohydrolase | H2O + Salicin 6-phosphate => D-Glucose 6-phosphate + 2 Hydroxymethyl phenol | cytosol | 3.2.1.86 | WP_012854171.1 | -

Genes: WP_041440841.1, WP_012851947.1, WP_083789869.1, WP_012854279.1, WP_012855094.1, WP_012854171.1